# Ubiquinone and other terpenoid-quinone biosynthesis - Helicobacter felis
KEGG pathway hfe00130
Organism: Helicobacter felis (Prokaryotes > Bacteria > Campylobacterota > Helicobacter)
Derived from the reference map by orthology, which does not show that the pathway is active here.
Class: Metabolism > Metabolism of cofactors and vitamins

Menaquinone biosynthesis, modified futalosine pathway (module M00931, complete in this genome):
1. Chorismate => 3-[(1-Carboxyvinyl)oxy]benzoate. Chorismate <=> 3-[(1-Carboxyvinyl)oxy]benzoate + H2O (R10666, EC 4.2.1.151). Catalysed by chorismate dehydratase: HFELIS_02950.
2. 3-[(1-Carboxyvinyl)oxy]benzoate => 6-Amino-6-deoxyfutalosine. S-Adenosyl-L-methionine + 3-[(1-Carboxyvinyl)oxy]benzoate + H2O <=> 6-Amino-6-deoxyfutalosine + L-Methionine + HCO3- (R10667, EC 2.5.1.120). Catalysed by aminodeoxyfutalosine synthase: HFELIS_02460.
3. 6-Amino-6-deoxyfutalosine => Dehypoxanthine futalosine. 6-Amino-6-deoxyfutalosine + H2O <=> Dehypoxanthine futalosine + Adenine (R10668, EC 3.2.2.30). Catalysed by adenosylhomocysteine/aminodeoxyfutalosine nucleosidase: pfs (HFELIS_05270).
4. Dehypoxanthine futalosine => Cyclic dehypoxanthine futalosine. Dehypoxanthine futalosine + S-Adenosyl-L-methionine <=> Cyclic dehypoxanthine futalosine + 5'-Deoxyadenosine + L-Methionine (R08588, EC 1.21.98.1). Catalysed by cyclic dehypoxanthinyl futalosine synthase: HFELIS_05790.
5. Cyclic dehypoxanthine futalosine => 1,4-Dihydroxy-6-naphthoate. Cyclic dehypoxanthine futalosine <=> 1,4-Dihydroxy-6-naphthoate + Glycerone (R08589, EC 4.1.99.29). Catalysed by 5,8-dihydroxy-2-naphthoate synthase: HFELIS_02400.

Further reactions:
4-Hydroxybenzoate + all-trans-Polyprenyl diphosphate => 4-Hydroxy-3-polyprenylbenzoate. all-trans-Polyprenyl diphosphate + 4-Hydroxybenzoate <=> 4-Hydroxy-3-polyprenylbenzoate + Diphosphate (R05000, EC 2.5.1.39). Catalysed by 4-hydroxybenzoate polyprenyltransferase: ubiA (HFELIS_13410).
2-Methoxy-6-all-trans-polyprenyl-1,4-benzoquinol => 5-Methoxy-2-methyl-3-(all-trans-polyprenyl)benzene-1,4-diol. S-Adenosyl-L-methionine + 2-Methoxy-6-all-trans-polyprenyl-1,4-benzoquinol <=> S-Adenosyl-L-homocysteine + 5-Methoxy-2-methyl-3-(all-trans-polyprenyl)benzene-1,4-diol (R09737, EC 2.1.1.201). Catalysed by demethylmenaquinone methyltransferase / 2-methoxy-6-polyprenyl-1,4-benzoquinol methylase: ubiE (HFELIS_02140).
Demethylmenaquinol => Menaquinol. Demethylmenaquinol + S-Adenosyl-L-methionine <=> Menaquinol + S-Adenosyl-L-homocysteine (R09736, EC 2.1.1.163). Catalysed by demethylmenaquinone methyltransferase / 2-methoxy-6-polyprenyl-1,4-benzoquinol methylase: ubiE.
4-Hydroxy-3-polyprenylbenzoate => 2-Polyprenylphenol. 2-Polyprenylphenol + CO2 <=> 4-Hydroxy-3-polyprenylbenzoate (R04985, EC 4.1.1.98). Catalysed by 4-hydroxy-3-polyprenylbenzoate decarboxylase: HFELIS_14520; flavin prenyltransferase: HFELIS_02200.
6-Amino-6-deoxyfutalosine => Futalosine. 6-Amino-6-deoxyfutalosine + H2O <=> Futalosine + Ammonia (R10695, EC 3.5.4.40). Catalysed by aminodeoxyfutalosine deaminase: HFELIS_02560.
2-Polyprenyl-6-methoxy-1,4-benzoquinone + S-Adenosyl-L-methionine <=> 2-Polyprenyl-3-methyl-6-methoxy-1,4-benzoquinone + S-Adenosyl-L-homocysteine (R08774). Catalysed by demethylmenaquinone methyltransferase / 2-methoxy-6-polyprenyl-1,4-benzoquinol methylase: ubiE.

Modules complete in this genome:
Menaquinone biosynthesis, modified futalosine pathway (M00931)
